Organism: Massilia arenae. Proteins placed by automatic annotation (unreviewed entries).

Sub-pathway: pyridoxine 5'-phosphate from D-erythrose 4-phosphate
Step 3 of 5: phosphoserine transaminase (EC 2.6.1.52). Genes: serC (FVD38_05565, A0A5C7G0Z3)
  O-phospho-L-serine + 2-oxoglutarate = 3-phosphooxypyruvate + L-glutamate [RHEA:14329]
  4-(phosphooxy)-L-threonine + 2-oxoglutarate = (R)-3-hydroxy-2-oxo-4-phosphooxybutanoate + L-glutamate [RHEA:16573]
Step 4 of 5: 4-hydroxythreonine-4-phosphate dehydrogenase (EC 1.1.1.262). Genes: pdxA (FVD38_15715, A0A5C7FVC7)
  4-(phosphooxy)-L-threonine + NAD(+) = 3-amino-2-oxopropyl phosphate + CO2 + NADH [RHEA:32275]
Step 5 of 5: pyridoxine 5'-phosphate synthase (EC 2.6.99.2). Genes: pdxJ (FVD38_07270, A0A5C7FXG2)
  3-amino-2-oxopropyl phosphate + 1-deoxy-D-xylulose 5-phosphate = pyridoxine 5'-phosphate + phosphate + 2 H2O + H(+) [RHEA:15265]

Pathway: pyridoxine 5'-phosphate biosynthesis (cofactor biosynthesis) in Massilia arenae.
